DTDP-L-rhamnose biosynthesis in Maribacter arcticus

Class: Carbohydrate biosynthesis. Proteins placed by automatic annotation (unreviewed entries).

Member: dTDP-4-dehydrorhamnose 3,5-epimerase (EC 5.1.3.13). Genes: SAMN05660866_01812 (A0A1T5BUE8)
  dTDP-4-dehydro-6-deoxy-alpha-D-glucose = dTDP-4-dehydro-beta-L-rhamnose [RHEA:16969]
Member: dTDP-4-dehydrorhamnose reductase (EC 1.1.1.133). Genes: SAMN05660866_01813 (A0A1T5BU36), SAMN05660866_02203 (A0A1T5CDN6)
  dTDP-beta-L-rhamnose + NADP(+) = dTDP-4-dehydro-beta-L-rhamnose + NADPH + H(+) [RHEA:21796]
